One subsystem of EMBL GEMs Fenollaria massiliensis 9401234, a genome-scale metabolic model of Fenollaria massiliensis 9401234: 5 reactions and 6 genes.
The model file names no subsystems; reactions are grouped by the subsystem or pathway that their identifiers have in BiGG, VMH, KEGG or MetaCyc, so a group may be only a fragment of its pathway.

1. Glycine hydroxymethyltransferase, reversible, EC 2.1.2.1
   L-Serine + 5,6,7,8-Tetrahydrofolate ⇌ Glycine + H2O + 5,10-Methylenetetrahydrofolate  (cytosol)
   Genes: WP_019214644.1

2. Glycine C-acetyltransferase, EC 2.3.1.37
   Acetyl-CoA + Glycine ⇌ L-2-Amino-3-oxobutanoate + CoA  (cytosol)
   Genes: WP_019213636.1

3. Glycerate kinase, EC 2.7.1.31
   ATP + (R)-Glycerate → D-Glycerate 2-phosphate + ADP + H+  (cytosol)

4. D-serine deaminase, EC 4.3.1.18
   D-Serine → Ammonium + Pyruvate  (cytosol)
   Genes: WP_019214351.1

5. L-serine deaminase, EC 4.3.1.19
   L-Serine → Ammonium + Pyruvate  (cytosol)
   Genes: WP_019214044.1 or (WP_019214737.1 and WP_019214738.1)

Genes: WP_019214644.1, WP_019213636.1, WP_019214351.1, WP_019214044.1, WP_019214737.1, WP_019214738.1

Subsystem: Glycine and Serine Metabolism